TRNA-queuosine biosynthesis in Saccharococcus thermophilus

Class: tRNA modification. Proteins placed by automatic annotation (unreviewed entries).

Member: preQ1 synthase (EC 1.7.1.13). Genes: queF (BDD39_002509, A0A846MK06)
  7-aminomethyl-7-carbaguanine + 2 NADP(+) = 7-cyano-7-carbaguanine + 2 NADPH + 3 H(+) [RHEA:13409]
Member: tRNA-guanosine(34) preQ1 transglycosylase (EC 2.4.2.29). Genes: tgt (BDD39_002068, A0A846MIV6)
  7-aminomethyl-7-carbaguanine + guanosine(34) in tRNA = 7-aminomethyl-7-carbaguanosine(34) in tRNA + guanine [RHEA:24104]
Member: S-adenosylmethionine:tRNA ribosyltransferase-isomerase (EC 2.4.99.17). Genes: queA (BDD39_002069, A0A846MIV1)
  7-aminomethyl-7-carbaguanosine(34) in tRNA + S-adenosyl-L-methionine = epoxyqueuosine(34) in tRNA + adenine + L-methionine + 2 H(+) [RHEA:32155]
Member: epoxyqueuosine reductase (EC 1.17.99.6). Genes: queG (BDD39_002891, A0A846ML76)
  epoxyqueuosine(34) in tRNA + AH2 = queuosine(34) in tRNA + A + H2O [RHEA:32159]
